L-valine biosynthesis in Actinobaculum suis

Class: Amino-acid biosynthesis. Proteins placed by automatic annotation (unreviewed entries).

Sub-pathway: L-valine from pyruvate
Step 1 of 4: acetolactate synthase (EC 2.2.1.6). Genes: SAMN05421878_101217 (A0A0K9ET54), SAMN05421878_101218 (A0A1G6ZQQ1)
  2 pyruvate + H(+) = (2S)-2-acetolactate + CO2 [RHEA:25249]
Step 2 of 4: ketol-acid reductoisomerase (NADP(+)) (EC 1.1.1.86); ketol-acid reductoisomerase [NAD(P)(+)] (EC 1.1.1.383). Genes: ilvC (SAMN05421878_101216, A0A1G6ZQ10)
  (2R)-2,3-dihydroxy-3-methylbutanoate + NADP(+) = (2S)-2-acetolactate + NADPH + H(+) [RHEA:22068]
  (2R,3R)-2,3-dihydroxy-3-methylpentanoate + NADP(+) = (S)-2-ethyl-2-hydroxy-3-oxobutanoate + NADPH + H(+) [RHEA:13493]
Step 3 of 4: dihydroxy-acid dehydratase (EC 4.2.1.9). Genes: ilvD (SAMN05421878_101220, A0A0K9ESC1)
  (2R,3R)-2,3-dihydroxy-3-methylpentanoate = (S)-3-methyl-2-oxopentanoate + H2O [RHEA:27694]
  (2R)-2,3-dihydroxy-3-methylbutanoate = 3-methyl-2-oxobutanoate + H2O [RHEA:24809]
Step 4 of 4: branched-chain-amino-acid transaminase (EC 2.6.1.42). Genes: SAMN05421878_101212 (A0A1G6ZQ22)
  L-isoleucine + 2-oxoglutarate = (S)-3-methyl-2-oxopentanoate + L-glutamate [RHEA:24801]
  L-valine + 2-oxoglutarate = 3-methyl-2-oxobutanoate + L-glutamate [RHEA:24813]
  L-leucine + 2-oxoglutarate = 4-methyl-2-oxopentanoate + L-glutamate [RHEA:18321]
